Organism: Arabidopsis thaliana
Source: MapMan bin assignment (MapMan store resource 532)

Genes assigned to this bin (2):
- TAFII59 (TATA BOX ASSOCIATED FACTOR II 59)
- TAF6B (TBP-ASSOCIATED FACTOR 6B)

MapMan bin: RNA biosynthesis > RNA polymerase II-dependent transcription > transcription co-activation > TAF module shared with SAGA/TFIId complexes > component TAF6
Identifier: 15.3.4.1.2
Parent bin: RNA biosynthesis > RNA polymerase II-dependent transcription > transcription co-activation > TAF module shared with SAGA/TFIId complexes
